Ncoa2
Organism: Rattus norvegicus (translated from human by orthology)
Evidence: text mining, prediction, high-throughput screens or automatic expansion of pathway diagrams; not curated as such by hand
Identifier: F1MA61

Text-mined or predicted regulation:
- Pfkfb4 (6-phosphofructo-2-kinase/fructose-2,6-bisphosphatase 4) acts on Ncoa2 [Sparser; PMID 33593309]
- Ncoa2 induces transcription of Ncoa2 [ExTRI; PMID 11923473, 14662770, 9250876]
- Transcription factors without a cited paper, each regulates transcription of Ncoa2: A0A0G2JXN7, A6HC66, A6HIJ2, A6K7B1, Atf2, Atf4, Batf, Bcl11a, Erg, Foxp1, Gata1, Irf1, Irf3, Maf, Mafg, Onecut1, Pknox1, Runx1, Runx3, Sox9, Stat5b, Tcf7, Terf1, Yy1, Zfp658, Zzz3 [ReMap, DoRothEA confidence D]; A0A8I5ZMQ8, A6IHU9, E2f4, Egr1, Ets1, Fos, Gata3, Hnf4a, Mitf, Prdm14, Spi1, Tal1, Tfap2c, Tp53 [PAZAR, DoRothEA confidence D]; A6JL60, Arid2, Creb1, Kmt2a, Smad4 [ARACNe-GTEx, ReMap, DoRothEA confidence C]; Foxa1 [PAZAR, ReMap, DoRothEA confidence B]; Rara [RegNetwork, TRED, DoRothEA confidence D]; Zfp263 [JASPAR, PAZAR, DoRothEA confidence C]